# Lipopolysaccharide biosynthesis - Antarcticibacterium arcticum
KEGG pathway anp00540
Organism: Antarcticibacterium arcticum (Prokaryotes > Bacteria > Bacteroidota > Antarcticibacterium)
Genes are placed on KEGG's reference pathway by orthology. The organism may not use every step.
Class: Metabolism > Glycan biosynthesis and metabolism

Lipopolysaccharide (LPS) is the major component of the outer membrane of Gram-negative bacteria consisting of three domains: a hydrophobic anchor called lipid A, a non-repeating core oligosaccharide (OS) and a repetitive glycan polymer called O-antigen or O-polysaccharide (O-PS). The enzymes for the biosynthesis of lipid A are well conserved among Gram-negative bacterial species. The core OS connecting lipid A with O-antigen is divided into inner and outer parts. Five core types, K-12 and R1-R4, are identified in Escherichia coli, with the common inner part composed of Kdo (ketodeoxyoctulosonic acid) and Hep (heptose) residues and the outer part made of various sugar residues. O-antigen is the most variable part used for serotyping of pathogenic Escherichia coli, where about 170 types are known. All three domains are involved in toxicity, pathogenicity, antimicrobial resistance and other activities.

## KDO2-lipid A biosynthesis, Raetz pathway, LpxL-LpxM type (module M00060, partly present)
Step 1: UDP-N-acetyl-alpha-D-glucosamine => UDP-3-O-(3-hydroxytetradecanoyl)-N-acetylglucosamine. (3R)-3-Hydroxytetradecanoyl-[acyl-carrier protein] + UDP-N-acetyl-alpha-D-glucosamine <=> Acyl-carrier protein + UDP-3-O-(3-hydroxytetradecanoyl)-N-acetylglucosamine (R04567, EC 2.3.1.129). Catalysed by UDP-N-acetylglucosamine acyltransferase: lpxA (FK178_03660).
Step 2: UDP-3-O-(3-hydroxytetradecanoyl)-N-acetylglucosamine => UDP-3-O-(3-hydroxytetradecanoyl)-D-glucosamine. UDP-3-O-(3-hydroxytetradecanoyl)-N-acetylglucosamine + H2O <=> UDP-3-O-(3-hydroxytetradecanoyl)-D-glucosamine + Acetate (R04587, EC 3.5.1.108). Catalysed by UDP-3-O-[3-hydroxymyristoyl] N-acetylglucosamine deacetylase / 3-hydroxyacyl-[acyl-carrier-protein] dehydratase: FK178_03655.
Step 3: UDP-3-O-(3-hydroxytetradecanoyl)-D-glucosamine => UDP-2,3-bis(3-hydroxytetradecanoyl)glucosamine. UDP-3-O-(3-hydroxytetradecanoyl)-D-glucosamine + (3R)-3-Hydroxytetradecanoyl-[acyl-carrier protein] <=> UDP-2,3-bis(3-hydroxytetradecanoyl)glucosamine + Acyl-carrier protein (R04550, EC 2.3.1.191). Catalysed by UDP-3-O-[3-hydroxymyristoyl] glucosamine N-acyltransferase: FK178_03670.
Step 4: UDP-2,3-bis(3-hydroxytetradecanoyl)glucosamine => Lipid X. UDP-2,3-bis(3-hydroxytetradecanoyl)glucosamine + H2O <=> UMP + Lipid X (R04549, EC 3.6.1.54). Catalysed by UDP-2,3-diacylglucosamine hydrolase: FK178_12020.
Step 5: UDP-2,3-bis(3-hydroxytetradecanoyl)glucosamine + Lipid X => Lipid A disaccharide. UDP-2,3-bis(3-hydroxytetradecanoyl)glucosamine + Lipid X <=> UDP + Lipid A disaccharide (R04606, EC 2.4.1.182). Catalysed by lipid-A-disaccharide synthase: FK178_10885.
Step 6: Lipid A disaccharide => 2,3,2'3'-Tetrakis(3-hydroxytetradecanoyl)-D-glucosaminyl-1,6-beta-D-glucosamine 1,4'-bisphosphate. ATP + Lipid A disaccharide <=> ADP + 2,3,2'3'-Tetrakis(3-hydroxytetradecanoyl)-D-glucosaminyl-1,6-beta-D-glucosamine 1,4'-bisphosphate (R04657, EC 2.7.1.130). Catalysed by tetraacyldisaccharide 4'-kinase: lpxK (FK178_00375).
Step 7: 2,3,2'3'-Tetrakis(3-hydroxytetradecanoyl)-D-glucosaminyl-1,6-beta-D-glucosamine 1,4'-bisphosphate => 3-Deoxy-D-manno-octulosonyl-lipid IV(A). 2,3,2'3'-Tetrakis(3-hydroxytetradecanoyl)-D-glucosaminyl-1,6-beta-D-glucosamine 1,4'-bisphosphate + CMP-3-deoxy-D-manno-octulosonate <=> 3-Deoxy-D-manno-octulosonyl-lipid IV(A) + CMP (R04658, EC 2.4.99.12). Catalysed by 3-deoxy-D-manno-octulosonic-acid transferase: FK178_09610.
Step 8: 3-Deoxy-D-manno-octulosonyl-lipid IV(A) => KDO2-lipid IVA. 3-Deoxy-D-manno-octulosonyl-lipid IV(A) + CMP-3-deoxy-D-manno-octulosonate <=> KDO2-lipid IVA + CMP (R05074, EC 2.4.99.13). Catalysed by 3-deoxy-D-manno-octulosonic-acid transferase: FK178_09610.
Step 9: KDO2-lipid IVA => Lauroyl-KDO2-lipid IV(A). Dodecanoyl-[acyl-carrier protein] + KDO2-lipid IVA <=> Lauroyl-KDO2-lipid IV(A) + Acyl-carrier protein (R05146, EC 2.3.1.241). Catalysed by Kdo2-lipid IVA lauroyltransferase/acyltransferase: FK178_01630.
Step 10: Lauroyl-KDO2-lipid IV(A) => KDO2-lipid A. Reaction R05075. No gene is listed for this step.

## Further reactions
- D-Arabinose 5-phosphate => 3-Deoxy-D-manno-octulosonate 8-phosphate. 3-Deoxy-D-manno-octulosonate 8-phosphate + Orthophosphate <=> Phosphoenolpyruvate + D-Arabinose 5-phosphate + H2O (R03254, EC 2.5.1.55). Catalysed by 2-dehydro-3-deoxyphosphooctonate aldolase (KDO 8-P synthase): FK178_08125.
- 3-Deoxy-D-manno-octulosonate 8-phosphate => 3-Deoxy-D-manno-octulosonate. 3-Deoxy-D-manno-octulosonate 8-phosphate + H2O <=> 3-Deoxy-D-manno-octulosonate + Orthophosphate (R03350, EC 3.1.3.45). Catalysed by 3-deoxy-D-manno-octulosonate 8-phosphate phosphatase (KDO 8-P phosphatase): FK178_03495.
- 3-Deoxy-D-manno-octulosonate => CMP-3-deoxy-D-manno-octulosonate. CTP + 3-Deoxy-D-manno-octulosonate <=> Diphosphate + CMP-3-deoxy-D-manno-octulosonate (R03351, EC 2.7.7.38). Catalysed by 3-deoxy-manno-octulosonate cytidylyltransferase (CMP-KDO synthetase): kdsB (FK178_03435).
- Octadecanoyl-[acyl-carrier protein] + H. pylori KDO2-lipid IVA <=> Stearoyl-KDO2-lipid IVA + Acyl-carrier protein (R12193, EC 2.3.1.-). Catalysed by Kdo2-lipid IVA lauroyltransferase/acyltransferase: FK178_01630.
- D-Arabinose 5-phosphate <=> D-Ribulose 5-phosphate (R01530, EC 5.3.1.13). Catalysed by arabinose-5-phosphate isomerase: FK178_08335.
- 3-Deoxy-D-manno-octulosonyl-lipid IV(A) + CMP-3-deoxy-D-manno-octulosonate <=> Di[3-deoxy-D-manno-octulosonyl]-lipid IV(A) + CMP (R06285, EC 2.4.99.13). Catalysed by 3-deoxy-D-manno-octulosonic-acid transferase: FK178_09610.

## Other genes on the map
- FK178_06760: glycosyltransferase family 9 protein [K02843; EC 2.4.99.24]
